# Hedgehog signaling pathway - fly - Physeter macrocephalus (sperm whale)
KEGG pathway pcad04341
Organism: Physeter macrocephalus (sperm whale) (Eukaryotes > Animals > Mammals > Artiodactyla)
Derived from the reference map by orthology, which does not show that the pathway is active here.
Class: Environmental Information Processing > Signal transduction

Hedgehog (Hh) signaling plays essential roles in embryonic development and adult tissue homeostasis. It is first elucidated by genetic studies in Drosophila and the core of the Hh signaling pathway is conserved in evolution. The Hh signaling components include an important complex composed of Cos2, Fu, SuFu and Ci. In the absence of Hh, Ptc inhibits Smo and the complex promotes the formation of the Ci's repressor form CiR. In the presentation of Hh, binding Hh to Ptc relieves Smo repression, which results in Ci's activation and then the increased transcription of Hh target genes in the nucleus.

Interactions and regulation (reference wiring, genes placed by orthology)
Key: -> activation, -| inhibition, => induced expression, =| repressed expression, --- binding, -+- dissociation, ..> indirect effect, -/- lost interaction, ... state change.
PTCH1 -| SMO
SMURF2/SMURF1 -> PTCH1
STK36 -| SUFU
GRK4/GRK6/102979868 [GRK4_5_6] -> SMO (phosphorylation)
PRKACB/PRKACA -> SMO (phosphorylation)
CSNK1A1 group (CSNK1A1, CSNK1G2, CSNK1G1, CSNK1G3, CSNK1E) -> SMO (phosphorylation)

Genes
GSK3B (102978702): glycogen synthase kinase-3 beta isoform X1 [K03083; EC 2.7.11.26]
102980440: S-phase kinase-associated protein 1-like [K03094]
102982384: S-phase kinase-associated protein 1-like [K03094]
102982702: S-phase kinase-associated protein 1-like [K03094]
102983370: LOW QUALITY PROTEIN: S-phase kinase-associated protein 1-like [K03094]
SKP1 (102993328): S-phase kinase-associated protein 1 [K03094]
102984173: LOW QUALITY PROTEIN: cullin-1-like [K03347]
CUL1 (102993732): LOW QUALITY PROTEIN: cullin-1 [K03347]
112062207: LOW QUALITY PROTEIN: cullin-1-like [K03347]
BTRC (102975666): F-box/WD repeat-containing protein 1A isoform X1 [K03362]
102989901: E3 ubiquitin-protein ligase RBX1-like [K03868; EC 2.3.2.32]
112064697: E3 ubiquitin-protein ligase RBX1-like [K03868; EC 2.3.2.32]
RBX1 (129391324): E3 ubiquitin-protein ligase RBX1 isoform X1 [K03868; EC 2.3.2.32]
CUL3 (102983252): cullin-3 [K03869]
PRKACB (102981091): cAMP-dependent protein kinase catalytic subunit beta isoform X1 [K04345; EC 2.7.11.11]
PRKACA (102995361): cAMP-dependent protein kinase catalytic subunit alpha isoform X1 [K04345; EC 2.7.11.11]
BMP4 (102981535): bone morphogenetic protein 4 isoform X1 [K04662]
SMURF2 (102988231): E3 ubiquitin-protein ligase SMURF2 isoform X1 [K04678; EC 2.3.2.26]
SMURF1 (102995467): E3 ubiquitin-protein ligase SMURF1 isoform X1 [K04678; EC 2.3.2.26]
PTCH1 (102973233): patched 1 [K06225]
SMO (102995772): smoothened [K06226]
STK36 (102995154): serine/threonine-protein kinase 36 isoform X1 [K06228; EC 2.7.11.1]
SUFU (102986247): suppressor of fused [K06229]
102979868: G protein-coupled receptor kinase 5 [K08291; EC 2.7.11.16]
GRK4 (102988242): G protein-coupled receptor kinase 4 isoform X2 [K08291; EC 2.7.11.16]
GRK6 (102988311): G protein-coupled receptor kinase 6 isoform X1 [K08291; EC 2.7.11.16]
CSNK1A1 (102975658): casein kinase I isoform X1 [K08957; EC 2.7.11.1]
CSNK1G2 (102989715): casein kinase I isoform X6 [K08958; EC 2.7.11.1]
CSNK1G1 (102990042): casein kinase I [K08958; EC 2.7.11.1]
CSNK1G3 (102993673): casein kinase I isoform X1 [K08958; EC 2.7.11.1]
CSNK1E (102981665): casein kinase I isoform X1 [K08960; EC 2.7.11.1]
EN2 (102976958): homeobox protein engrailed-2 [K09319]
EN1 (102994771): homeobox protein engrailed-1 [K09319]
SPOPL (102976090): speckle-type POZ protein-like isoform X1 [K10523]
SPOP (102980559): speckle-type POZ protein [K10523]
HHAT (102976005): protein-cysteine N-palmitoyltransferase HHAT [K24678; EC 2.3.1.-]
DISP1 (102982212): protein dispatched 1 [K24680]
